FMN biosynthesis in Planotetraspora phitsanulokensis

Class: Cofactor biosynthesis. Proteins placed by automatic annotation (unreviewed entries).

Sub-pathway: FMN from riboflavin (ATP route)
Step 1 of 1: riboflavin kinase (EC 2.7.1.26); FAD synthase (EC 2.7.7.2). Genes: Pph01_39330 (A0A8J3XFA9)
  riboflavin + ATP = FMN + ADP + H(+) [RHEA:14357]
  FMN + ATP + H(+) = FAD + diphosphate [RHEA:17237]
